Glutathione biosynthesis in Sphingorhabdus lacus

Class: Sulfur metabolism. Proteins placed by automatic annotation (unreviewed entries).

Sub-pathway: glutathione from L-cysteine and L-glutamate
Step 2 of 2: glutathione synthase (EC 6.3.2.3). Genes: gshB (EUU25_07775, A0A6I6L8W9)
  gamma-L-glutamyl-L-cysteine + glycine + ATP = glutathione + ADP + phosphate + H(+) [RHEA:13557]
